Glycerophospholipid metabolism in unclassified Flavonifractor (metagenomic species pangenome msp_1310)
Subsystem of Gut microbiome atlas model msp_1310, a genome-scale metabolic model of unclassified Flavonifractor (metagenomic species pangenome msp_1310). It holds 8 reactions.
The model file names no subsystems; reactions are grouped by the subsystem or pathway that their identifiers have in BiGG, VMH, KEGG or MetaCyc, so a group may be only a fragment of its pathway.

reaction | equation | compartment | EC | gene rule | PMID
rxn00612: sn-Glycerol-3-phosphate:NADP+ 2-oxidoreductase | NADPH + H+ + Glycerone-phosphate => NADP + Glycerol-3-phosphate | cytosol | 1.1.1.261, 1.1.1.94 | - | -
rxn00621: CTP:sn-glycerol-3-phosphate cytidylyltransferase | CTP + Glycerol-3-phosphate <=> PPi + CDPglycerol | cytosol | 2.7.7.39 | - | -
rxn00758: sn-Glycero-3-phosphocholine glycerophosphohydrolase | H2O + Glycerophosphocholine => Glycerol-3-phosphate + Choline | cytosol | 3.1.4.2, 3.1.4.46 | - | -
rxn01073: sn-Glycero-3-phosphoethanolamine glycerophosphohydrolase | H2O + Glycerophosphoethanolamine => Glycerol-3-phosphate + Aminoethanol | cytosol | 3.1.4.2, 3.1.4.46 | - | -
rxn01380: CTP:choline-phosphate cytidylyltransferase | CTP + Phosphocholine <=> PPi + CDPcholine | cytosol | 2.7.7.15 | - | -
rxn06043: CTP:phosphatidate cytidyltransferase | CTP + 1,2-diacyl-sn-glycerol 3-phosphate <=> PPi + CDP-diacylglycerol | cytosol | 2.7.7.41 | - | -
rxn06080: Phosphatidylglycerophosphate phosphohydrolase | H2O + Phosphatidylglycerophosphate => Phosphate + H+ + Phosphatidylglycerol | cytosol | 3.1.3.27 | - | -
rxn07267: cardiolipin synthase | 2 Phosphatidylglycerol <=> Glycerol + Cardiolipin | cytosol | 2.7.8.- | - | -